MapMan bin: RNA processing > pre-mRNA splicing > U2-type-intron-specific major spliceosome > U2 small nuclear ribonucleoprotein particle (snRNP) > splicing factor 3B complex > component SF3B1
Species: Populus trichocarpa
Database: MapMan bin assignment (PLAZA 5.0)
Identifier: 16.2.1.2.4.1
Parent bin: RNA processing > pre-mRNA splicing > U2-type-intron-specific major spliceosome > U2 small nuclear ribonucleoprotein particle (snRNP) > splicing factor 3B complex

Genes assigned to this bin (2):
- LOC7461262 (uncharacterized LOC7461262)
- LOC7461689 (uncharacterized LOC7461689)
